L-asparagine biosynthesis in Rhodinocichla rosea

Class: Amino-acid biosynthesis. Proteins placed by automatic annotation (unreviewed entries).

Sub-pathway: L-asparagine from L-aspartate (L-Gln route)
Step 1 of 1: asparagine synthase (glutamine-hydrolyzing) (EC 6.3.5.4). Genes: Asns (RHOROS_R11536, A0A7K8RQK5)
  L-aspartate + L-glutamine + ATP + H2O = L-asparagine + L-glutamate + AMP + diphosphate + H(+) [RHEA:12228]
